5-phospho-alpha-D-ribose 1-diphosphate biosynthesis in Pseudonocardia bannensis

Class: Metabolic intermediate biosynthesis. Proteins placed by automatic annotation (unreviewed entries).

Sub-pathway: 5-phospho-alpha-D-ribose 1-diphosphate from D-ribose 5-phosphate (route I)
Step 1 of 1: ribose-phosphate diphosphokinase (EC 2.7.6.1). Genes: prs (HF519_02625, A0A848DD31)
  D-ribose 5-phosphate + ATP = 5-phospho-alpha-D-ribose 1-diphosphate + AMP + H(+) [RHEA:15609]
